Betaine biosynthesis via choline pathway in Roseospira marina

Class: Amine and polyamine biosynthesis. Proteins placed by automatic annotation (unreviewed entries).

Sub-pathway: betaine aldehyde from choline (cytochrome c reductase route)
Step 1 of 1: choline dehydrogenase (EC 1.1.99.1). Genes: betA (F1188_09185, A0A5M6IC07)
  choline + A = betaine aldehyde + AH2 [RHEA:17433]

Not placed at a step:
Other members. Genes: betI (F1188_09175, A0A5M6IDE7)
